One subsystem of EMBL GEMs Mycobacterium europaeum CSUR P1344, a genome-scale metabolic model of Mycobacterium europaeum CSUR P1344: 4 reactions and 7 genes.
The model file names no subsystems; reactions are grouped by the subsystem or pathway that their identifiers have in BiGG, VMH, KEGG or MetaCyc, so a group may be only a fragment of its pathway.

- Dihydroxyacetone phosphate → Methylglyoxal + Phosphate in the cytosol. Methylglyoxal synthase (EC 4.2.3.3), encoded by WP_085238485.1 (can also be spontaneous).
- H+ + Methylglyoxal + NADPH → Acetol + NADP+ in the cytosol. Aldose reductase (methylglyoxal) (EC 1.1.1.-), encoded by WP_085240987.1 or WP_085243326.1 or WP_085243408.1.
- Reduced glutathione + Methylglyoxal → (R)-S-Lactoylglutathione in the cytosol. Lactoylglutathione lyase (EC 4.4.1.5), encoded by WP_085240882.1 or WP_085241240.1.
- H2O + (R)-S-Lactoylglutathione → Reduced glutathione + H+ + D-Lactate in the cytosol. Hydroxyacylglutathione hydrolase (EC 3.1.2.6), encoded by WP_085240561.1.

Genes: WP_085240987.1, WP_085243326.1, WP_085243408.1, WP_085240561.1, WP_085240882.1, WP_085241240.1, WP_085238485.1

Subsystem: Methylglyoxal Metabolism